# GP9
Organism: Homo sapiens
Evidence: text mining, prediction, high-throughput screens or automatic expansion of pathway diagrams; not curated as such by hand
Identifier: P14770
Protein name: Platelet glycoprotein IX

Text-mined or predicted regulation:
1. KLF1 (Krueppel-like factor 1) induces transcription of GP9 [ExTRI; PMID 12556498]
2. ZBTB16 (Zinc finger and BTB domain-containing protein 16) induces transcription of GP9 [ExTRI; PMID 12242665]
3. Transcription factors without a cited paper, each regulates transcription of GP9: CEBPA, CTCF, E2F1, FOXA1, GATA2, HNF4A, STAT1 [PAZAR, DoRothEA confidence D]